Organism: Clostridium cadaveris. Proteins placed by automatic annotation (unreviewed entries).

Member: phosphatidylglycerol--prolipoprotein diacylglyceryl transferase (EC 2.5.1.145). Genes: lgt (SAMN04487885_1111, A0A1I2LP36), lgt (SAMN04487885_11120, A0A1I2LT88)
  L-cysteinyl-[prolipoprotein] + a 1,2-diacyl-sn-glycero-3-phospho-(1'-sn-glycerol) = an S-1,2-diacyl-sn-glyceryl-L-cysteinyl-[prolipoprotein] + sn-glycerol 1-phosphate + H(+) [RHEA:56712]

Pathway: lipoprotein biosynthesis (diacylglyceryl transfer) (protein modification) in Clostridium cadaveris.
